LPS core biosynthesis in Gynuella sunshinyii YC6258

Class: Bacterial outer membrane biogenesis. Proteins placed by automatic annotation (unreviewed entries).

Member: lipid IVA 3-deoxy-D-manno-octulosonic acid transferase (EC 2.4.99.12). Genes: YC6258_01875 (A0A0C5VU55)
  lipid IVA (E. coli) + CMP-3-deoxy-beta-D-manno-octulosonate = alpha-Kdo-(2->6)-lipid IVA (E. coli) + CMP + H(+) [RHEA:28066]
